Organism: Mus musculus (translated from human by orthology)

Regulation collected from pathway and interaction resources:
1. Cxcl1 (Growth-regulated alpha protein) activates [this gene product] [CellCall, CellChatDB, CellPhoneDB, CellTalkDB, DIP, DLRP, Fantom5, Guide2Pharma, HINT, HPMR, HPRD, ICELLNET, InnateDB, KEGG, Kirouac2010, Ramilowski2015, SIGNOR, SPIKE, STRING, UniProt, Wang, connectomeDB2020, iTALK, scConnect; PMID 10188995, 12964882, 129648828702798, 1379593, 8550564, 8702798, 8940121, 9260277, 28389721, 10216072, 9195914, 12549928, 12628493, 7592830, 8662882, 9126332, 22633458, 24218476, 10699158, 87, 93, 38309677, 16189514]
2. Cxcl2 (C-X-C motif chemokine 2) activates [this gene product] [CellCall, CellChatDB, CellPhoneDB, CellTalkDB, DIP, DLRP, Fantom5, Guide2Pharma, HINT, HPMR, HPRD, ICELLNET, InnateDB, KEGG, Kirouac2010, Ramilowski2015, SIGNOR, SPIKE, STRING, UniProt, Wang, connectomeDB2020, iTALK, scConnect; PMID 10188995, 12964882, 129648828702798, 1379593, 8550564, 8702798, 8940121, 9260277, 28389721, 10216072, 9195914, 12549928, 12628493, 7592830, 8662882, 9126332, 22633458, 24218476, 10699158, 87, 93, 38309677, 16189514]
3. Ppbp activates [this gene product] [CellCall, CellChatDB, CellPhoneDB, CellTalkDB, DIP, DLRP, Fantom5, Guide2Pharma, HINT, HPMR, HPRD, ICELLNET, InnateDB, KEGG, Kirouac2010, Ramilowski2015, SPIKE, STRING, Wang, connectomeDB2020, iTALK, scConnect; PMID 1427896, 8137938, 8195702, 8702798, 8550564, 9126332, 22633458, 24335961, 10699158, 16189514]
4. Cxcl5 (C-X-C motif chemokine 5) activates [this gene product] [CellCall, CellChatDB, CellPhoneDB, CellTalkDB, DIP, DLRP, Fantom5, Guide2Pharma, HINT, HPMR, HPRD, ICELLNET, InnateDB, KEGG, Kirouac2010, Ramilowski2015, SIGNOR, SPIKE, STRING, UniProt, Wang, connectomeDB2020, iTALK, scConnect; PMID 10593335, 12964882, 8702798, 9692902, 9485196, 22633458, 10699158, 38339310, 16189514]
5. Gnai2 (Guanine nucleotide-binding protein G(i) subunit alpha-2) acts on [this gene product] [BioGRID, CellTalkDB, Cellinker, Fantom5, HPRD, MPPI, Ramilowski2015, SPIKE, STRING, connectomeDB2020, iTALK; PMID 8662698, 8903513, 89, 16189514]
6. Mif (Macrophage migration inhibitory factor) activates [this gene product] [CellTalkDB, ICELLNET, SIGNOR, connectomeDB2020; PMID 18852457, 17435771]
7. Vasp (Vasodilator-stimulated phosphoprotein) acts on [this gene product] [CellTalkDB, Cellinker, Fantom5, InnateDB, Ramilowski2015, connectomeDB2020, iTALK, talklr; PMID 19435808, 21876773]
8. Cd74 (H-2 class II histocompatibility antigen gamma chain) acts on [this gene product] [Cellinker; PMID 29637711]
9. Grk2 (G protein-coupled receptor kinase 2) inhibits (majority of sources) or activates [this gene product] [SIGNOR, Wang; PMID 22634615]
10. Grk6 inhibits (majority of sources) or activates [this gene product] [SIGNOR, Wang; PMID 28529637]
11. Ppp2ca (Serine/threonine-protein phosphatase 2A catalytic subunit alpha isoform) activates [this gene product] [HPRD, InnateDB, Wang; PMID 11278485]
12. Ppp2r1a (Serine/threonine-protein phosphatase 2A 65 kDa regulatory subunit A alpha isoform) activates [this gene product] [InnateDB, Wang; PMID 11278485]
13. Reep5 activates [this gene product] [SIGNOR; PMID 27966653]
14. Signalling regulators without a cited paper, each activates [this gene product]: Azi2, Med1, Naa25, Napsa, Nckap1, Osgepl1, Pbp2, Pebp1, Tcim, Tcn2, Tubgcp2 [KEGG]; Ccl1, Ccl12, Ccl3, Ccl4 [KEGG-MEDICUS, Wang]; Ccl11, Ccl17, Ccl19, Ccl20, Ccl21a, Ccl21b, Ccl22, Ccl24, Ccl25, Ccl26, Ccl27, Ccl27a, Ccl28, Ccl7, Ccl9, Cxcl10, Cxcl12, Cxcl13, Cxcl14, Cxcl16, Cxcl9, Grk1, Grk3, Grk4, Grk5, Pf4, Xcl1 [Wang]; Yars1 [CellTalkDB, Fantom5, Guide2Pharma, Ramilowski2015, iTALK, scConnect]
15. Nfkb1 (Nuclear factor NF-kappa-B p105 subunit) induces transcription of [this gene product] [TRRUST, DoRothEA confidence D; PMID 18555777, 19156404]
16. Rela (Transcription factor p65) induces transcription of [this gene product] [TRRUST, DoRothEA confidence D; PMID 18555777, 19156404]
17. Cebpa (CCAAT/enhancer-binding protein alpha) induces transcription of [this gene product] [PAZAR, TRRUST, DoRothEA confidence A; PMID 18555777]
18. Hif1a (Hypoxia-inducible factor 1-alpha) induces transcription of [this gene product] [ExTRI, GEREDB, Pavlidis2021; PMID 17533374]
19. Spi1 (Transcription factor PU.1) induces transcription of [this gene product] [ARACNe-GTEx, ENCODE-distal, ExTRI, PAZAR, RegNetwork, TFactS, TRED, TRRUST, DoRothEA confidence A; PMID 9867862]
20. Usf2 (Upstream stimulatory factor 2) induces transcription of [this gene product] [TRRUST, DoRothEA confidence D; PMID 10229837]
21. Binding partners, no direction known: Arrb1 [HPRD, SPIKE, Wang; PMID 11170396, 16189514]; [this gene product] [HINT, HPRD, InnateDB; PMID 12888558, 15946947]; Cxcr2 [HPRD, InnateDB; PMID 15946947]; Gna15 [HPRD, SPIKE; PMID 9843397, 16189514]; Gprasp1 [HPRD, InnateDB; PMID 15452121]; Iqgap1 [InnateDB, IntAct; PMID 21876773]; Lasp1 [HINT, InnateDB; PMID 20419088, 21876773]; St13 [HPRD, InnateDB, Lit-BM-17; PMID 11751889]

Target: Cxcr1
Identifier: Q810W6
Protein name: C-X-C chemokine receptor type 1